Two-component system - Nocardiopsis dassonvillei
KEGG pathway nda02020
Organism: Nocardiopsis dassonvillei (Prokaryotes > Bacteria > Actinomycetota > Nocardiopsis)
The steps and any description are KEGG's general ones. This genome's genes are matched to them by orthology.
Class: Environmental Information Processing > Signal transduction

Two-component signal transduction systems enable bacteria to sense, respond, and adapt to changes in their environment or in their intracellular state. Each two-component system consists of a sensor protein-histidine kinase (HK) and a response regulator (RR). In the prototypical two-component pathway, the sensor HK phosphorylates its own conserved His residue in response to a signal(s) in the environment. Subsequently, the phosphoryl group of HK is transferred onto a specific Asp residue on the RR. The activated RR can then effect changes in cellular physiology, often by regulating gene expression. Two-component pathways thus often enable cells to sense and respond to stimuli by inducing changes in transcription.

Interactions and regulation (reference wiring, genes placed by orthology):
  Key: -> activation, -| inhibition, => induced expression, =| repressed expression, --- binding, -+- dissociation, ..> indirect effect, -/- lost interaction, ... state change.
  Orthophosphate is linked to Ndas_4321 [senX3] (relation type not given)
  Ndas_4321 [senX3] -> Ndas_4322 [regX3] (phosphorylation)
  Ndas_4322 [regX3] => Ndas_2270 [pstS]/Ndas_5389 [pstS]; Ndas_4321 [senX3]
  Potassium cation -> Ndas_0300 [kdpD]/Ndas_1513 [kdpD]/Ndas_1632 [kdpD]
  Ndas_0300 [kdpD]/Ndas_1513 [kdpD]/Ndas_1632 [kdpD] -> Ndas_0299 [kdpE]/Ndas_1514 [kdpE]/Ndas_1633 [kdpE] (phosphorylation)
  Ndas_0299 [kdpE]/Ndas_1514 [kdpE]/Ndas_1633 [kdpE] => Ndas_1510 [kdpA]; Ndas_1511 [kdpB]; Ndas_1512 [kdpC]
  Ndas_1667 [desK] group (Ndas_1667 [desK], Ndas_1809 [desK], Ndas_5479 [desK], Ndas_5480 [desK]) -> Ndas_1079 [desR]/Ndas_1808 [desR]/Ndas_5200 [desR] (phosphorylation)
  Ndas_5197 [mprB] -> Ndas_5196 [mprA] (phosphorylation)
  Ndas_5196 [mprA] => Ndas_3888 [pepD]/Ndas_5199 [pepD]
  Ndas_3744 [mtrB] -> Ndas_3745 [mtrA] (phosphorylation)
  Ndas_3745 [mtrA] => Ndas_0001 [dnaA]
  Ndas_4943 [vanSAc] -> Ndas_4944 [vanRAc] (phosphorylation)
  Ndas_4944 [vanRAc] => Ndas_2611 [vanY]/Ndas_4092 [vanY]

Genes:
  Ndas_2119: Alkaline phosphatase [K01113; EC 3.1.3.1]
  Ndas_4321: histidine kinase [K07768; EC 2.7.13.3]
  Ndas_4322: two component transcriptional regulator, winged helix family [K07776]
  Ndas_2270: phosphate ABC transporter, periplasmic phosphate-binding protein [K02040]
  Ndas_5389: phosphate ABC transporter, periplasmic phosphate-binding protein [K02040]
  Ndas_0300: Osmosensitive K channel His kinase sensor [K07646; EC 2.7.13.3]
  Ndas_1513: Osmosensitive K channel His kinase sensor [K07646; EC 2.7.13.3]
  Ndas_1632: Osmosensitive K channel His kinase sensor [K07646; EC 2.7.13.3]
  Ndas_0299: two component transcriptional regulator, winged helix family [K07667]
  Ndas_1514: two component transcriptional regulator, winged helix family [K07667]
  Ndas_1633: two component transcriptional regulator, winged helix family [K07667]
  Ndas_1510: potassium-transporting ATPase, A subunit [K01546]
  Ndas_1511: K+-transporting ATPase, B subunit [K01547; EC 7.2.2.6]
  Ndas_1512: potassium-transporting ATPase, C subunit [K01548]
  Ndas_0996: protein of unknown function DUF112 transmembrane [K07793]
  Ndas_1827: protein of unknown function DUF112 transmembrane [K07793]
  Ndas_2146: protein of unknown function DUF112 transmembrane [K07793]
  Ndas_2503: protein of unknown function DUF112 transmembrane [K07793]
  Ndas_0997: conserved hypothetical protein [K07794]
  Ndas_1828: conserved hypothetical protein [K07794]
  Ndas_2147: conserved hypothetical protein [K07794]
  Ndas_2502: hypothetical protein [K07794]
  Ndas_0998: conserved hypothetical protein [K07795]
  Ndas_1829: conserved hypothetical protein [K07795]
  Ndas_2148: conserved hypothetical protein [K07795]
  Ndas_2501: conserved hypothetical protein [K07795]
  Ndas_2971: cytochrome oxidase assembly [K02259; EC 1.17.99.9]
  Ndas_5197: integral membrane sensor signal transduction histidine kinase [K07653; EC 2.7.13.3]
  Ndas_5196: two component transcriptional regulator, winged helix family [K07669]
  Ndas_3888: peptidase S1 and S6 chymotrypsin/Hap [K08372; EC 3.4.21.-]
  Ndas_5199: peptidase S1 and S6 chymotrypsin/Hap [K08372; EC 3.4.21.-]
  Ndas_3744: integral membrane sensor signal transduction histidine kinase [K07654; EC 2.7.13.3]
  Ndas_3745: two component transcriptional regulator, winged helix family [K07670]
  Ndas_0001: chromosomal replication initiator protein DnaA [K02313]
  Ndas_2141: periplasmic solute binding protein [K11601]
  Ndas_2142: ABC transporter related protein [K11603; EC 7.2.2.5]
  Ndas_2143: ABC-3 protein [K11602]
  Ndas_4943: integral membrane sensor signal transduction histidine kinase [K18351; EC 2.7.13.3]
  Ndas_4944: two component transcriptional regulator, winged helix family [K18352]
  Ndas_2611: peptidase M15B and M15C DD-carboxypeptidase VanY/endolysin [K07260; EC 3.4.17.14]
  Ndas_4092: peptidase M15B and M15C DD-carboxypeptidase VanY/endolysin [K07260; EC 3.4.17.14]
  Ndas_4694: Lantibiotic dehydratase domain protein [K20483; EC 3.13.2.4]
  Ndas_4693: Lanthionine synthetase C family protein [K20484; EC 3.13.2.4]
  Ndas_1194: HpcH/HpaI aldolase [K01644; EC 4.1.3.34]
  Ndas_5195: Citrate (pro-3S)-lyase [K01644; EC 4.1.3.34]
  Ndas_0366: Malate dehydrogenase (oxaloacetate-decarboxylating) [K00027; EC 1.1.1.38]
  Ndas_3685: Malate dehydrogenase (oxaloacetate-decarboxylating) [K00027; EC 1.1.1.38]
  Ndas_4429: nitrate reductase, alpha subunit [K00370; EC 1.7.5.1, 1.7.99.-]
  Ndas_4428: nitrate reductase, beta subunit [K00371; EC 1.7.5.1, 1.7.99.-]
  Ndas_4426: respiratory nitrate reductase, gamma subunit [K00374; EC 1.7.5.1, 1.7.99.-]
  Ndas_4427: nitrate reductase molybdenum cofactor assembly chaperone [K00373]
  Ndas_1667: integral membrane sensor signal transduction histidine kinase [K07778; EC 2.7.13.3]
  Ndas_1809: integral membrane sensor signal transduction histidine kinase [K07778; EC 2.7.13.3]
  Ndas_5479: integral membrane sensor signal transduction histidine kinase [K07778; EC 2.7.13.3]
  Ndas_5480: integral membrane sensor signal transduction histidine kinase [K07778; EC 2.7.13.3]
  Ndas_1079: two component transcriptional regulator, LuxR family [K07693]
  Ndas_1808: two component transcriptional regulator, LuxR family [K07693]
  Ndas_5200: two component transcriptional regulator, LuxR family [K07693]
  Ndas_4749: two component transcriptional regulator, LuxR family [K07695]
  Ndas_1226: hypothetical protein [K02651]
  Ndas_1223: type II secretion system protein E [K02283; EC 7.4.2.8]
  Ndas_5328: type II secretion system protein E [K02283; EC 7.4.2.8]
  Ndas_1224: Type II secretion system F domain protein [K12510]
  Ndas_5327: Type II secretion system F domain protein [K12510]
  Ndas_1225: Type II secretion system F domain protein [K12511]
  Ndas_5326: Type II secretion system F domain protein [K12511]
  Ndas_0924: glutamine synthetase, type I [K01915; EC 6.3.1.2]
  Ndas_0932: glutamine synthetase, type I [K01915; EC 6.3.1.2]
  Ndas_0081: acetyl-CoA acetyltransferase [K00626; EC 2.3.1.9]
  Ndas_0357: acetyl-CoA acetyltransferase [K00626; EC 2.3.1.9]
  Ndas_3546: sodium:dicarboxylate symporter [K11103]
  Ndas_1132: TRAP C4-dicarboxylate transport system permease DctM subunit [K11690]
  Ndas_5315: transcriptional regulator, Crp/Fnr family [K10914]
  Ndas_4418: Glutaminase [K01425; EC 3.5.1.2]
  Ndas_2322: protein of unknown function DUF1080 [K08738]
  Ndas_0199: cytochrome bd ubiquinol oxidase subunit I [K00425; EC 7.1.1.7]
  Ndas_3602: cytochrome bd ubiquinol oxidase subunit I [K00425; EC 7.1.1.7]
  Ndas_0198: cytochrome d ubiquinol oxidase, subunit II [K00426; EC 7.1.1.7]
  Ndas_3603: cytochrome bd ubiquinol oxidase subunit II [K00426; EC 7.1.1.7]
  Ndas_0445: protein tyrosine phosphatase [K25307; EC 3.1.3.48]
  Ndas_3850: UDP-N-acetylglucosamine 2-epimerase [K01791; EC 5.1.3.14]
  Ndas_1391: Pectinesterase [K01051; EC 3.1.1.11]
  Ndas_1368: Cellulase [K01179; EC 3.2.1.4]
  Ndas_4194: 1,4-beta cellobiohydrolase [K01179; EC 3.2.1.4]
  Ndas_4558: glycoside hydrolase family 9 [K01179; EC 3.2.1.4]
  Ndas_2449: 1,4-beta cellobiohydrolase [K19668; EC 3.2.1.91]
  Ndas_3519: 1,4-beta cellobiohydrolase [K19668; EC 3.2.1.91]

Compounds on the reference map, across all species:
Oxygen; Orthophosphate; L-Glutamate; D-Glucose; Manganese; Oxaloacetate; Zinc cation; Succinate; L-Aspartate; L-Glutamine; Copper; Nitrite; D-Glucose 6-phosphate; Fumarate; (S)-Malate; Citrate; Acetoacetate; CO; Potassium cation; Nitrate; Hydrogen; Nickel; Magnesium cation; Ubiquinone; Nitric oxide; L-Noradrenaline; Nitrogen; L-Adrenaline; Menaquinone; L-Fucose; Trimethylamine N-oxide; Bacitracin; Tetrathionate; (3R)-3-Hydroxydodecanoyl-[acyl-carrier protein]; 2-Demethylmenaquinone; Fe-enterobactin; Vancomycin; Lead; Polymyxin B; N-(3-(S)-Hydroxybutyryl)homoserine lactone; 3-Hydroxy-palmitic acid methyl ester; Ramoplanin A2; Colistin sulfate; Fe3+; AI-2; 3',5'-Cyclic diGMP; CAI-1; 12-Methyltetradecanoic acid; cis-11-Methyl-2-dodecenoic acid; AIP-1; CSP; AIP-2; AIP-3; AIP-4; AgrD1 peptide

Related pathways:
  Oxidative phosphorylation; Peptidoglycan biosynthesis; Nitrogen metabolism; Bacterial secretion system
